One subsystem of AGORA2 Alcaligenes faecalis subsp faecalis NBRC 13111, a genome-scale metabolic model of Alcaligenes faecalis subsp faecalis NBRC 13111, version 2.01: 10 reactions and 17 genes.

1. Carbamoyl-Phosphate Synthase (Glutamine-Hydrolysing), EC 6.3.5.5
   2 ATP + L-glutamine + H2O + Bicarbonate -> 2 ADP + Carbamoyl phosphate + L-glutamate + 2 H+ + phosphate  (cytosol)
   Genes: g.239717.CDS.1360

2. aspartate carbamoyltransferase, EC 2.1.3.2
   L-aspartate + Carbamoyl phosphate -> N-Carbamoyl-L-aspartate + H+ + phosphate  (cytosol)
   Genes: g.239717.CDS.410

3. Dihydroorotase, EC 3.5.2.3
   (S)-dihydroorotate + H2O <-> N-Carbamoyl-L-aspartate + H+  (cytosol)
   Genes: (g.239717.CDS.842 or g.239717.CDS.2227) or g.239717.CDS.2895

4. CTP Synthase (Glutamine), EC 6.3.4.2
   ATP + L-glutamine + H2O + UTP -> ADP + CTP + L-glutamate + 2 H+ + phosphate  (cytosol)
   Genes: g.239717.CDS.1360 or g.239717.CDS.3658

5. dihydoorotic acid dehydrogenase (quinone8), EC 1.3.5.2
   (S)-dihydroorotate + Ubiquinone-8 -> Orotate + Ubiquinol-8  (cytosol)
   Genes: g.239717.CDS.2702

6. Orotidine-5-phosphate pyrophosphate phosphoribosyltransferase, EC 2.4.2.10
   Orotate + 5-Phospho-alpha-D-ribose 1-diphosphate -> Orotidine 5-phosphate + Diphosphate  (cytosol)
   Genes: g.239717.CDS.2091 or g.239717.CDS.738

7. Orotidine-5-Phosphate Decarboxylase, EC 4.1.1.23
   H+ + Orotidine 5-phosphate -> CO2 + UMP  (cytosol)
   Genes: g.239717.CDS.3349

8. dihydroorotic acid (menaquinone-8), EC 1.3.5.2
   (S)-dihydroorotate + Menaquinone 8 -> Menaquinol 8 + Orotate  (cytosol)
   Genes: g.239717.CDS.2702

9. thymidine kinase GTPThymidine, EC 2.7.1.21
   GTP + Thymidine -> dTMP + GDP + H+  (cytosol)

10. yUMP synthetase, EC 4.2.1.70
   alpha-D-Ribose 5-phosphate + uracil <-> H2O + Pseudouridine 5-phosphate  (cytosol)
   Genes: (g.239717.CDS.1090 and (g.239717.CDS.649 or g.239717.CDS.67)) or (unknown gene and g.239717.CDS.2955 and unknown gene and g.239717.CDS.1972 and g.239717.CDS.1598 and g.239717.CDS.1878)

Subsystem: Pyrimidine synthesis